Dimethylallyl diphosphate biosynthesis in Agromyces badenianii

Class: Isoprenoid biosynthesis. Proteins placed by automatic annotation (unreviewed entries).

Sub-pathway: dimethylallyl diphosphate from (2E)-4-hydroxy-3-methylbutenyl diphosphate
Step 1 of 1: 4-hydroxy-3-methylbut-2-enyl diphosphate reductase (EC 1.17.7.4). Genes: ispH (DCE93_03885, A0A2S0WU93)
  dimethylallyl diphosphate + 2 oxidized [2Fe-2S]-[ferredoxin] + H2O = (2E)-4-hydroxy-3-methylbut-2-enyl diphosphate + 2 reduced [2Fe-2S]-[ferredoxin] + 2 H(+) [RHEA:24825]
  isopentenyl diphosphate + 2 oxidized [2Fe-2S]-[ferredoxin] + H2O = (2E)-4-hydroxy-3-methylbut-2-enyl diphosphate + 2 reduced [2Fe-2S]-[ferredoxin] + 2 H(+) [RHEA:24488]

Sub-pathway: dimethylallyl diphosphate from isopentenyl diphosphate
Step 1 of 1: isopentenyl-diphosphate Delta-isomerase (EC 5.3.3.2). Genes: idi (DCE93_00685, A0A2S0WSV1)
  isopentenyl diphosphate = dimethylallyl diphosphate [RHEA:23284]
